L-proline biosynthesis in Cobetia crustatorum

Class: Amino-acid biosynthesis. Proteins placed by automatic annotation (unreviewed entries).

Sub-pathway: L-glutamate 5-semialdehyde from L-glutamate
Step 1 of 2: glutamate 5-kinase (EC 2.7.2.11). Genes: proB (FQP86_16090, A0A558HF63)
  L-glutamate + ATP = L-glutamyl 5-phosphate + ADP [RHEA:14877]
Step 2 of 2: glutamate-5-semialdehyde dehydrogenase (EC 1.2.1.41). Genes: proA (FQP86_01715, A0A558HXF3)
  L-glutamate 5-semialdehyde + phosphate + NADP(+) = L-glutamyl 5-phosphate + NADPH + H(+) [RHEA:19541]

Sub-pathway: L-proline from L-glutamate 5-semialdehyde
Step 1 of 1: pyrroline-5-carboxylate reductase (EC 1.5.1.2). Genes: proC (FQP86_06225, A0A558HSI8)
  L-proline + NADP(+) = (S)-1-pyrroline-5-carboxylate + NADPH + 2 H(+) [RHEA:14109]
  L-proline + NAD(+) = (S)-1-pyrroline-5-carboxylate + NADH + 2 H(+) [RHEA:14105]
